Glycerophospholipid metabolism in Sphingomonas piscis

Class: Membrane lipid metabolism. Proteins placed by automatic annotation (unreviewed entries).

Member: glycerol-3-phosphate dehydrogenase [NAD(P)(+)] (EC 1.1.1.94); glycerol-3-phosphate dehydrogenase (NAD(+)) (EC 1.1.1.8). Genes: gpsA (G7077_06735, A0A6G7YPI2)
  sn-glycerol 3-phosphate + NAD(+) = dihydroxyacetone phosphate + NADH + H(+) [RHEA:11092]
  sn-glycerol 3-phosphate + NADP(+) = dihydroxyacetone phosphate + NADPH + H(+) [RHEA:11096]
